PpGpp biosynthesis in Actinomadura latina

Class: Purine metabolism. Proteins placed by automatic annotation (unreviewed entries).

Sub-pathway: ppGpp from GTP
Step 1 of 2: GTP diphosphokinase (EC 2.7.6.5). Genes: HGB48_10330 (A0A846Z1D2)
  GTP + ATP = guanosine 3'-diphosphate 5'-triphosphate + AMP [RHEA:22088]
